# Porphyrin metabolism - Streptomyces pactum
KEGG pathway spac00860
Organism: Streptomyces pactum (Prokaryotes > Bacteria > Actinomycetota > Streptomyces)
Genes are placed on KEGG's reference pathway by orthology. The organism may not use every step.
Class: Metabolism > Metabolism of cofactors and vitamins

Porphyrins are a group of chemical compounds with the backbone ring structure consisting of four linked pyrrole units. Metal complexes of porphyrins, as well as those of corrinoids with the one-carbon shorter ring structure, play important biological roles. They include iron-containing heme, magnesium-containing chlorophyll, nickel-containing coenzyme F430 and cobalt-containing cobamide (such as vitamin B12 coenzyme) as shown in this map.

Cobalamin biosynthesis, cobyrinate a,c-diamide => cobalamin (module M00122, complete in this genome):
1) Cob(II)yrinate a,c diamide => Adenosyl cobyrinate a,c diamide. 2 ATP + 2 Cob(II)yrinate a,c diamide + [Reduced NADPH---hemoprotein reductase] <=> 2 Triphosphate + 2 Adenosyl cobyrinate a,c diamide + [Oxidized NADPH---hemoprotein reductase] (R12184, EC 2.5.1.17). Catalysed by cob(I)alamin adenosyltransferase: B1H29_11650; cob(I)alamin adenosyltransferase: B1H29_28230.
2) Adenosyl cobyrinate a,c diamide => Adenosyl cobyrinate hexaamide. Adenosyl cobyrinate a,c diamide + 4 L-Glutamine + 4 ATP + 4 H2O <=> Adenosyl cobyrinate hexaamide + 4 L-Glutamate + 4 Orthophosphate + 4 ADP (R05225, EC 6.3.5.10). Catalysed by adenosylcobyric acid synthase: B1H29_28245.
3) Adenosyl cobyrinate hexaamide => Adenosyl cobinamide. ATP + Adenosyl cobyrinate hexaamide + (R)-1-Aminopropan-2-ol <=> ADP + Orthophosphate + Adenosyl cobinamide (R07302, EC 6.3.1.10). Catalysed by adenosylcobinamide-phosphate synthase: B1H29_28250.
4) Adenosyl cobinamide => Adenosyl cobinamide phosphate. Adenosyl cobinamide + ATP <=> Adenosyl cobinamide phosphate + ADP (R05221, EC 2.7.1.156). Catalysed by adenosylcobinamide kinase / adenosylcobinamide-phosphate guanylyltransferase: B1H29_26490. Alternatively: Adenosyl cobinamide + GTP <=> Adenosyl cobinamide phosphate + GDP (R06558, EC 2.7.1.156). Catalysed by adenosylcobinamide kinase / adenosylcobinamide-phosphate guanylyltransferase: B1H29_26490.
  Alternative to steps 3-4: Adenosyl cobyrinate hexaamide => Adenosyl cobinamide phosphate. Adenosyl cobyrinate hexaamide + D-1-Aminopropan-2-ol O-phosphate + ATP <=> Adenosyl cobinamide phosphate + ADP + Orthophosphate (R06529, EC 6.3.1.10). Catalysed by adenosylcobinamide-phosphate synthase: B1H29_28250.
5) Adenosyl cobinamide phosphate => Adenosine-GDP-cobinamide. Adenosyl cobinamide phosphate + GTP <=> Adenosine-GDP-cobinamide + Diphosphate (R05222, EC 2.7.7.62). Catalysed by adenosylcobinamide kinase / adenosylcobinamide-phosphate guanylyltransferase: B1H29_26490.
6) New starting compound: Dimethylbenzimidazole => N1-(5-Phospho-alpha-D-ribosyl)-5,6-dimethylbenzimidazole. Nicotinate D-ribonucleotide + Dimethylbenzimidazole <=> Nicotinate + N1-(5-Phospho-alpha-D-ribosyl)-5,6-dimethylbenzimidazole + H+ (R04148, EC 2.4.2.21). Catalysed by nicotinate-nucleotide--dimethylbenzimidazole phosphoribosyltransferase: B1H29_26475, B1H29_29805.
7) N1-(5-Phospho-alpha-D-ribosyl)-5,6-dimethylbenzimidazole => alpha-Ribazole. N1-(5-Phospho-alpha-D-ribosyl)-5,6-dimethylbenzimidazole + H2O <=> alpha-Ribazole + Orthophosphate (R04594, EC 3.1.3.73). Catalysed by ribonuclease H / adenosylcobalamin/alpha-ribazole phosphatase: B1H29_25875.
8) Adenosine-GDP-cobinamide + alpha-Ribazole => Cobamide coenzyme. Cobamide coenzyme + GMP <=> Adenosine-GDP-cobinamide + alpha-Ribazole (R05223, EC 2.7.8.26). Catalysed by adenosylcobinamide-GDP ribazoletransferase: B1H29_26465.

Heme biosynthesis, bacteria, glutamyl-tRNA => coproporphyrin III => heme (module M00926, complete in this genome):
1) L-Glutamyl-tRNA(Glu) => (S)-4-Amino-5-oxopentanoate. L-Glutamyl-tRNA(Glu) + NADPH + H+ <=> (S)-4-Amino-5-oxopentanoate + tRNA(Glu) + NADP+ (R04109, EC 1.2.1.70). Catalysed by glutamyl-tRNA reductase: B1H29_16240.
2) (S)-4-Amino-5-oxopentanoate => 5-Aminolevulinate. 5-Aminolevulinate <=> (S)-4-Amino-5-oxopentanoate (R02272, EC 5.4.3.8). Catalysed by glutamate-1-semialdehyde 2,1-aminomutase: B1H29_15995.
3) 5-Aminolevulinate => Porphobilinogen. 2 5-Aminolevulinate <=> Porphobilinogen + 2 H2O (R00036, EC 4.2.1.24). Catalysed by porphobilinogen synthase: B1H29_16210.
4) Porphobilinogen => Hydroxymethylbilane. 4 Porphobilinogen + H2O <=> Hydroxymethylbilane + 4 Ammonia (R00084, EC 2.5.1.61). Catalysed by hydroxymethylbilane synthase: B1H29_16235, B1H29_33935.
5) Hydroxymethylbilane => Uroporphyrinogen III. Hydroxymethylbilane <=> Uroporphyrinogen III + H2O (R03165, EC 4.2.1.75). Catalysed by uroporphyrinogen-III synthase: B1H29_22710; uroporphyrinogen III methyltransferase / synthase: B1H29_16230.
6) Uroporphyrinogen III => Coproporphyrinogen III. Uroporphyrinogen III <=> Coproporphyrinogen III + 4 CO2 (R03197, EC 4.1.1.37). Catalysed by uroporphyrinogen decarboxylase: B1H29_08580.
7) Coproporphyrinogen III => Coproporphyrin III. Coproporphyrinogen III + 3 Oxygen <=> Coproporphyrin III + 3 Hydrogen peroxide (R04178, EC 1.3.3.15). Catalysed by protoporphyrinogen/coproporphyrinogen III oxidase: B1H29_00660, B1H29_08535, B1H29_36400.
8) Coproporphyrin III => Fe-coproporphyrin III. Fe-coproporphyrin III + 2 H+ <=> Coproporphyrin III + Fe2+ (R11329, EC 4.99.1.9). Catalysed by protoporphyrin/coproporphyrin ferrochelatase: B1H29_09505.
9) Fe-coproporphyrin III => Heme. Fe-coproporphyrin III + 2 Hydrogen peroxide <=> Heme + 2 CO2 + 4 H2O (R11522, EC 1.3.98.5). Catalysed by hydrogen peroxide-dependent heme synthase: B1H29_08530.

Siroheme biosynthesis, glutamyl-tRNA => siroheme (module M00846, complete in this genome):
1) L-Glutamyl-tRNA(Glu) => (S)-4-Amino-5-oxopentanoate. Reaction R04109 (B1H29_16240), as in step 1 of module M00926.
2) (S)-4-Amino-5-oxopentanoate => 5-Aminolevulinate. Reaction R02272 (B1H29_15995), as in step 2 of module M00926.
3) 5-Aminolevulinate => Porphobilinogen. Reaction R00036 (B1H29_16210), as in step 3 of module M00926.
4) Porphobilinogen => Hydroxymethylbilane. Reaction R00084 (B1H29_16235, B1H29_33935), as in step 4 of module M00926.
5) Hydroxymethylbilane => Uroporphyrinogen III. Reaction R03165 (B1H29_22710, B1H29_16230), as in step 5 of module M00926.
6) Uroporphyrinogen III => Precorrin 2. 2 S-Adenosyl-L-methionine + Uroporphyrinogen III <=> 2 S-Adenosyl-L-homocysteine + Precorrin 2 (R03194, EC 2.1.1.107). Catalysed by uroporphyrin-III C-methyltransferase / precorrin-2 dehydrogenase / sirohydrochlorin ferrochelatase: B1H29_29810; uroporphyrinogen III methyltransferase / synthase: B1H29_16230.
7) Precorrin 2 => Sirohydrochlorin. Precorrin 2 + NAD+ <=> Sirohydrochlorin + NADH + H+ (R03947, EC 1.3.1.76). Catalysed by uroporphyrin-III C-methyltransferase / precorrin-2 dehydrogenase / sirohydrochlorin ferrochelatase: B1H29_29810.
8) Sirohydrochlorin => Siroheme. Siroheme + 2 H+ <=> Fe2+ + Sirohydrochlorin (R02864, EC 4.99.1.4). Catalysed by uroporphyrin-III C-methyltransferase / precorrin-2 dehydrogenase / sirohydrochlorin ferrochelatase: B1H29_29810.

Cobalamin biosynthesis, anaerobic, uroporphyrinogen III => sirohydrochlorin => cobyrinate a,c-diamide (module M00924, partly present):
1) Uroporphyrinogen III => Precorrin 2. Reaction R03194 (B1H29_29810, B1H29_16230), as in step 6 of module M00846.
2) Precorrin 2 => Sirohydrochlorin. Reaction R03947 (B1H29_29810), as in step 7 of module M00846.
3) Sirohydrochlorin => Cobalt-sirohydrochlorin. Sirohydrochlorin + Cobalt ion <=> Cobalt-sirohydrochlorin + 2 H+ (R05807, EC 4.99.1.3). Catalysed by sirohydrochlorin cobaltochelatase: B1H29_28190.
4) Cobalt-sirohydrochlorin => Cobalt-factor III. Cobalt-sirohydrochlorin + S-Adenosyl-L-methionine <=> Cobalt-factor III + S-Adenosyl-L-homocysteine (R05808, EC 2.1.1.151). Catalysed by precorrin-2/cobalt-factor-2 C20-methyltransferase: B1H29_28220.
5) Cobalt-factor III => Cobalt-precorrin 4. S-Adenosyl-L-methionine + Cobalt-factor III + Reduced acceptor <=> S-Adenosyl-L-homocysteine + Cobalt-precorrin 4 + Acceptor (R11580, EC 2.1.1.272). Catalysed by cobalt-precorrin 5A hydrolase / cobalt-factor III methyltransferase / precorrin-3B C17-methyltransferase: B1H29_28200.
6) Cobalt-precorrin 4 => Cobalt-precorrin 5A. Cobalt-precorrin 4 + S-Adenosyl-L-methionine <=> Cobalt-precorrin 5A + S-Adenosyl-L-homocysteine (R05810, EC 2.1.1.271). Catalysed by precorrin-4/cobalt-precorrin-4 C11-methyltransferase: B1H29_28210.
7) Cobalt-precorrin 5A => Cobalt-precorrin 5B. Cobalt-precorrin 5A + H2O <=> Cobalt-precorrin 5B + Acetaldehyde (R07772, EC 3.7.1.12). Catalysed by cobalt-precorrin 5A hydrolase / cobalt-factor III methyltransferase / precorrin-3B C17-methyltransferase: B1H29_28200.
8) Cobalt-precorrin 5B => Cobalt-precorrin 6. Reaction R07773. No gene is listed for this step.
9) Cobalt-precorrin 6 => Cobalt-dihydro-precorrin 6. Cobalt-precorrin 6 + NADH + H+ <=> Cobalt-dihydro-precorrin 6 + NAD+ (R05812, EC 1.3.1.106). Catalysed by precorrin-6A/cobalt-precorrin-6A reductase: B1H29_05190.
10) Cobalt-dihydro-precorrin 6 => Cobalt-precorrin 7. Cobalt-dihydro-precorrin 6 + S-Adenosyl-L-methionine <=> Cobalt-precorrin 7 + S-Adenosyl-L-homocysteine + CO2 (R07774, EC 2.1.1.196). Catalysed by precorrin-6B C5,15-methyltransferase / cobalt-precorrin-6B C5,C15-methyltransferase: B1H29_28205, B1H29_29800.
11) Cobalt-precorrin 7 => Cobalt-precorrin 8. Cobalt-precorrin 7 + S-Adenosyl-L-methionine <=> Cobalt-precorrin 8 + S-Adenosyl-L-homocysteine (R07775, EC 2.1.1.289). Catalysed by precorrin-6B C5,15-methyltransferase / cobalt-precorrin-6B C5,C15-methyltransferase: B1H29_28205, B1H29_29800.
12) Cobalt-precorrin 8 => Cobyrinate. Reaction R05814. No gene is listed for this step.
13) Cobyrinate => Cob(II)yrinate a,c diamide. Cobyrinate + 2 L-Glutamine + 2 ATP + 2 H2O <=> Cob(II)yrinate a,c diamide + 2 L-Glutamate + 2 ADP + 2 Orthophosphate (R05815, EC 6.3.5.11). Catalysed by cobyrinic acid a,c-diamide synthase: B1H29_28225.

Heme biosynthesis, plants and bacteria, glutamate => heme (module M00121, partly present):
1) L-Glutamate => L-Glutamyl-tRNA(Glu). tRNA(Glu) + L-Glutamate + ATP <=> L-Glutamyl-tRNA(Glu) + Diphosphate + AMP (R05578, EC 6.1.1.17). Catalysed by glutamyl-tRNA synthetase: B1H29_10870.
2) L-Glutamyl-tRNA(Glu) => (S)-4-Amino-5-oxopentanoate. Reaction R04109 (B1H29_16240), as in step 1 of module M00926.
3) (S)-4-Amino-5-oxopentanoate => 5-Aminolevulinate. Reaction R02272 (B1H29_15995), as in step 2 of module M00926.
4) 5-Aminolevulinate => Porphobilinogen. Reaction R00036 (B1H29_16210), as in step 3 of module M00926.
5) Porphobilinogen => Hydroxymethylbilane. Reaction R00084 (B1H29_16235, B1H29_33935), as in step 4 of module M00926.
6) Hydroxymethylbilane => Uroporphyrinogen III. Reaction R03165 (B1H29_22710, B1H29_16230), as in step 5 of module M00926.
7) Uroporphyrinogen III => Coproporphyrinogen III. Reaction R03197 (B1H29_08580), as in step 6 of module M00926.
8) Coproporphyrinogen III => Protoporphyrinogen IX. Reaction R03220 or R06895. No gene is listed for this step.
9) Protoporphyrinogen IX => Protoporphyrin. Protoporphyrinogen IX + 3 Oxygen <=> Protoporphyrin + 3 Hydrogen peroxide (R03222, EC 1.3.3.4). Catalysed by protoporphyrinogen/coproporphyrinogen III oxidase: B1H29_00660, B1H29_08535, B1H29_36400.
10) Protoporphyrin => Heme. Protoporphyrin + Fe2+ <=> Heme + 2 H+ (R00310, EC 4.98.1.1). Catalysed by protoporphyrin/coproporphyrin ferrochelatase: B1H29_09505.

Cobalamin biosynthesis, aerobic, uroporphyrinogen III => precorrin 2 => cobyrinate a,c-diamide (module M00925, partly present):
1) Uroporphyrinogen III => Precorrin 2. Reaction R03194 (B1H29_29810, B1H29_16230), as in step 6 of module M00846.
2) Precorrin 2 => Precorrin 3A. S-Adenosyl-L-methionine + Precorrin 2 <=> S-Adenosyl-L-homocysteine + Precorrin 3A + H+ (R03948, EC 2.1.1.130). Catalysed by precorrin-2/cobalt-factor-2 C20-methyltransferase: B1H29_28220.
3) Precorrin 3A => Precorrin 3B. Reaction R05217. No gene is listed for this step.
4) Precorrin 3B => Precorrin 4. S-Adenosyl-L-methionine + Precorrin 3B <=> S-Adenosyl-L-homocysteine + Precorrin 4 (R05180, EC 2.1.1.131). Catalysed by cobalt-precorrin 5A hydrolase / cobalt-factor III methyltransferase / precorrin-3B C17-methyltransferase: B1H29_28200.
5) Precorrin 4 => Precorrin 5. S-Adenosyl-L-methionine + Precorrin 4 <=> S-Adenosyl-L-homocysteine + Precorrin 5 (R05181, EC 2.1.1.133). Catalysed by precorrin-4/cobalt-precorrin-4 C11-methyltransferase: B1H29_28210.
6) Precorrin 5 => Precorrin 6X. Precorrin 6X + Acetate + S-Adenosyl-L-homocysteine <=> Precorrin 5 + S-Adenosyl-L-methionine + H2O (R05219, EC 2.1.1.152). Catalysed by precorrin-6A synthase: B1H29_05180.
7) Precorrin 6X => Precorrin 6Y. Precorrin 6Y + NADP+ <=> Precorrin 6X + NADPH + H+ (R05150, EC 1.3.1.54). Catalysed by precorrin-6A/cobalt-precorrin-6A reductase: B1H29_05190.
8) Precorrin 6Y => Precorrin 8X. 2 S-Adenosyl-L-methionine + Precorrin 6Y <=> 2 S-Adenosyl-L-homocysteine + Precorrin 8X + CO2 (R05149, EC 2.1.1.132). Catalysed by precorrin-6B C5,15-methyltransferase / cobalt-precorrin-6B C5,C15-methyltransferase: B1H29_28205, B1H29_29800.
9) Precorrin 8X => Hydrogenobyrinate. Reaction R05177. No gene is listed for this step.
10) Hydrogenobyrinate => Hydrogenobyrinate a,c diamide. Hydrogenobyrinate + 2 L-Glutamine + 2 ATP + 2 H2O <=> Hydrogenobyrinate a,c diamide + 2 Orthophosphate + 2 L-Glutamate + 2 ADP (R05224, EC 6.3.5.9). Catalysed by cobyrinic acid a,c-diamide synthase: B1H29_28225.
11) Hydrogenobyrinate a,c diamide => Cob(II)yrinate a,c diamide. Hydrogenobyrinate a,c diamide + Cobalt ion + ATP + H2O <=> Cob(II)yrinate a,c diamide + Orthophosphate + ADP + H+ (R05227, EC 6.6.1.2). Catalysed by cobaltochelatase CobN: B1H29_28240.

Further reactions:
  Cob(I)yrinate a,c diamide => Adenosyl cobyrinate a,c diamide. Cob(I)yrinate a,c diamide + ATP <=> Adenosyl cobyrinate a,c diamide + Triphosphate (R05220, EC 2.5.1.17). Catalysed by cob(I)alamin adenosyltransferase: B1H29_11650; cob(I)alamin adenosyltransferase: B1H29_28230.
  Uroporphyrinogen I => Coproporphyrinogen I. Uroporphyrinogen I <=> Coproporphyrinogen I + 4 CO2 (R04972, EC 4.1.1.37). Catalysed by uroporphyrinogen decarboxylase: B1H29_08580.
  Protoporphyrin => Magnesium protoporphyrin. ATP + Protoporphyrin + Magnesium cation + H2O <=> ADP + Orthophosphate + Magnesium protoporphyrin + 2 H+ (R03877, EC 6.6.1.1). Catalysed by magnesium chelatase subunit D: B1H29_28235.
  Fe2+ => Fe3+. Oxygen + 4 Fe2+ + 4 H+ <=> 4 Fe3+ + 2 H2O (R00078, EC 1.16.3.1). Catalysed by bacterioferritin: B1H29_26790.
  Biliverdin => Bilirubin. Bilirubin + Oxidised coenzyme F420-(gamma-Glu)n <=> Biliverdin + Reduced coenzyme F420-(gamma-Glu)n (R12481, EC 1.3.98.-). Catalysed by F420H(2)-dependent biliverdin reductase: B1H29_03655.
  Heme => Heme O. Heme + H2O + trans,trans-Farnesyl diphosphate <=> Heme O + Diphosphate (R07411, EC 2.5.1.141). Catalysed by heme o synthase: B1H29_27770.
  Heme O => Heme A. Heme O + H2O + 2 Acceptor <=> Heme A + 2 Reduced acceptor (R07412, EC 1.17.99.9). Catalysed by heme a synthase: B1H29_27785.
  Heme => Biliverdin + Fe2+. Heme + 6 Reduced ferredoxin + 3 Oxygen + 6 H+ <=> Biliverdin + Fe2+ + CO + 6 Oxidized ferredoxin + 3 H2O (R11579, EC 1.14.15.20). Catalysed by heme oxygenase (biliverdin-producing, ferredoxin): B1H29_26090.
  Cob(I)alamin => Cobamide coenzyme. ATP + Cob(I)alamin <=> Triphosphate + Cobamide coenzyme (R01492, EC 2.5.1.17). Catalysed by cob(I)alamin adenosyltransferase: B1H29_11650; cob(I)alamin adenosyltransferase: B1H29_28230.
  Cobinamide => Adenosyl cobinamide. ATP + Cobinamide <=> Triphosphate + Adenosyl cobinamide (R07268, EC 2.5.1.17). Catalysed by cob(I)alamin adenosyltransferase: B1H29_11650; cob(I)alamin adenosyltransferase: B1H29_28230.

Modules complete in this genome:
  Cobalamin biosynthesis, cobyrinate a,c-diamide => cobalamin (M00122)
  Siroheme biosynthesis, glutamyl-tRNA => siroheme (M00846)
  Heme biosynthesis, bacteria, glutamyl-tRNA => coproporphyrin III => heme (M00926)
